# Histidine metabolism - Fusobacterium varium
KEGG pathway fva00340
Organism: Fusobacterium varium (Prokaryotes > Bacteria > Fusobacteriota > Fusobacterium)
Genes are placed on KEGG's reference pathway by orthology. The organism may not use every step.
Class: Metabolism > Amino acid metabolism

[Histidine degradation, histidine => N-formiminoglutamate => glutamate (module M00045, complete in this genome)]
1) L-Histidine => Urocanate. L-Histidine <=> Urocanate + Ammonia (R01168, EC 4.3.1.3). Catalysed by histidine ammonia-lyase: hutH (FV113G1_28170).
2) Urocanate => 4-Imidazolone-5-propanoate. 4-Imidazolone-5-propanoate <=> Urocanate + H2O (R02914, EC 4.2.1.49). Catalysed by urocanate hydratase: hutU (FV113G1_28160).
3) 4-Imidazolone-5-propanoate => N-Formimino-L-glutamate. 4-Imidazolone-5-propanoate + H2O <=> N-Formimino-L-glutamate (R02288, EC 3.5.2.7). Catalysed by imidazolonepropionase: hutI (FV113G1_28150).
4) N-Formimino-L-glutamate => N-Formyl-L-glutamate. Reaction R02286. No gene is listed for this step.
5) N-Formyl-L-glutamate => L-Glutamate. Reaction R00525. No gene is listed for this step.
  Alternative to steps 4-5: N-Formimino-L-glutamate => L-Glutamate. N-Formimino-L-glutamate + H2O <=> L-Glutamate + Formamide (R02285, EC 3.5.3.8). Catalysed by formiminoglutamase: hutG (FV113G1_32810).

[Further reactions]
  L-Histidinol phosphate => L-Histidinol. L-Histidinol phosphate + H2O <=> L-Histidinol + Orthophosphate (R03013, EC 3.1.3.15). Catalysed by histidinol-phosphatase (PHP family): hisK (FV113G1_19580).
  L-Histidine => Histamine. L-Histidine <=> Histamine + CO2 (R01167, EC 4.1.1.22). Catalysed by histidine decarboxylase: hdc (FV113G1_26110).
  Urocanate => Dihydrourocanate. Dihydrourocanate + Acceptor <=> Urocanate + Reduced acceptor (R10330, EC 1.3.99.33). Catalysed by urocanate reductase: FV113G1_07820.

[Modules complete in this genome]
  Histidine degradation, histidine => N-formiminoglutamate => glutamate (M00045)
